Glucan Metabolism in Streptomyces flavovariabilis NRRL B 16367
Subsystem of EMBL GEMs Streptomyces flavovariabilis NRRL B 16367, a genome-scale metabolic model of Streptomyces flavovariabilis NRRL B 16367. It holds 5 reactions and 4 genes.
The model file names no subsystems; reactions are grouped by the subsystem or pathway that their identifiers have in BiGG, VMH, KEGG or MetaCyc, so a group may be only a fragment of its pathway.

1. Glucan hydrolysis by beta-1,4- and beta-1,3 glucosidase (GLS)
   3 H2O + Beta-1,3/1,4-glucan (Barley, n=4, Glc beta1->3,4 Glc) -> 4 D-Glucose  (cytosol)
   Genes: WP_031133093.1 or WP_031134940.1 or WP_037669362.1

2. Glucan hydrolysis by beta-1,4- and beta-1,3 glucosidase (GLS2)
   5 H2O + Beta-1,3/1,4-glucan (Barley, n=6, Glc beta1->3,4 Glc) -> 6 D-Glucose  (cytosol)
   Genes: WP_031133093.1 or WP_031134940.1 or WP_037669362.1

3. Glucan hydrolysis by beta-1,4- and beta-1,3 glucosidase (GLS2e)
   249 H2O + Beta-1,3/1,4-glucan (Barley, n=1500, Glc beta1->3,4 Glc) -> 250 Beta-1,3/1,4-glucan (Barley, n=6, Glc beta1->3,4 Glc)  (extracellular space)
   Genes: WP_031138291.1

4. Glucan hydrolysis by beta-1,4- and beta-1,3 glucosidase (GLS3e)
   309 H2O + Beta-1,3/1,4-glucan (Barley, n=1500, Glc beta1->3,4 Glc) -> 180 Beta-1,3/1,4-glucan (Barley, n=4, Glc beta1->3,4 Glc) + 130 Beta-1,3/1,4-glucan (Barley, n=6, Glc beta1->3,4 Glc)  (extracellular space)
   Genes: WP_031138291.1

5. Glucan hydrolysis by beta-1,4- and beta-1,3 glucosidase (GLSe)
   374 H2O + Beta-1,3/1,4-glucan (Barley, n=1500, Glc beta1->3,4 Glc) -> 375 Beta-1,3/1,4-glucan (Barley, n=4, Glc beta1->3,4 Glc)  (extracellular space)
   Genes: WP_031138291.1

Genes: WP_031133093.1, WP_031134940.1, WP_037669362.1, WP_031138291.1